Photosynthesis > photophosphorylation > linear electron flow > ferredoxin-NADP reductase (FNR) activity > FNR membrane-tethering > FNR-interacting protein (TIC62)
Chenopodium quinoa, MapMan bin assignment (MapMan store resource 546)

Identifier: 1.1.5.2.2.2
Parent bin: Photosynthesis > photophosphorylation > linear electron flow > ferredoxin-NADP reductase (FNR) activity > FNR membrane-tethering

Genes assigned to this bin (2):
- aur62011364-ra
- aur62016697-ra
